MapMan bin: Protein modification > lipidation > Cys-linked prenylation > type-I protein prenyltransferase heterodimer > subunit beta
Species: Daucus carota
Database: MapMan bin assignment (PLAZA 5.0)
Identifier: 18.3.2.1.2
Parent bin: Protein modification > lipidation > Cys-linked prenylation > type-I protein prenyltransferase heterodimer

Genes assigned to this bin (2):
- DCAR_012451
- DCAR_015040
